MapMan bin: RNA biosynthesis > DNA-dependent RNA polymerase complexes > RNA polymerase V complex
Species: Cucumis sativus
Database: MapMan bin assignment (MapMan store resource 536)
Identifier: 15.1.5
Parent bin: RNA biosynthesis > DNA-dependent RNA polymerase complexes
Child terms with annotated genes: RNA biosynthesis > DNA-dependent RNA polymerase complexes > RNA polymerase V complex > subunit NRPE1 (1); RNA biosynthesis > DNA-dependent RNA polymerase complexes > RNA polymerase V complex > subunit NRPE2 (1); RNA biosynthesis > DNA-dependent RNA polymerase complexes > RNA polymerase V complex > subunit NRPE3 (1); RNA biosynthesis > DNA-dependent RNA polymerase complexes > RNA polymerase V complex > subunit NRPE4 (1); RNA biosynthesis > DNA-dependent RNA polymerase complexes > RNA polymerase V complex > subunit NRPE5 (1); RNA biosynthesis > DNA-dependent RNA polymerase complexes > RNA polymerase V complex > subunit NRPE7 (2); RNA biosynthesis > DNA-dependent RNA polymerase complexes > RNA polymerase V complex > subunit NRPE11 (2)

RNA biosynthesis > DNA-dependent RNA polymerase complexes > RNA polymerase V complex > subunit NRPE1 (1):
csav3_5g024490

RNA biosynthesis > DNA-dependent RNA polymerase complexes > RNA polymerase V complex > subunit NRPE2 (1):
csav3_4g036560

RNA biosynthesis > DNA-dependent RNA polymerase complexes > RNA polymerase V complex > subunit NRPE3 (1):
csav3_2g010370

RNA biosynthesis > DNA-dependent RNA polymerase complexes > RNA polymerase V complex > subunit NRPE4 (1):
csav3_6g048110

RNA biosynthesis > DNA-dependent RNA polymerase complexes > RNA polymerase V complex > subunit NRPE5 (1):
- csav3_3g040420

RNA biosynthesis > DNA-dependent RNA polymerase complexes > RNA polymerase V complex > subunit NRPE7 (2):
csav3_2g013070, csav3_3g012620

RNA biosynthesis > DNA-dependent RNA polymerase complexes > RNA polymerase V complex > subunit NRPE11 (2):
csav3_3g032080, csav3_7g030940
